Organism: Eucalyptus grandis
Source: MapMan bin assignment (PLAZA 5.0)

Oxidase (1):
- LOC104422709 (sulfite oxidase)

MapMan bin: Nutrient uptake > sulfur assimilation > sulfite detoxification
Identifier: 25.2.2
Parent bin: Nutrient uptake > sulfur assimilation
Child terms with annotated genes: Nutrient uptake > sulfur assimilation > sulfite detoxification > sulfite oxidase (1)
